A KEGG organism pathway
Organism: Corynebacterium diphtheriae HC03 (Prokaryotes > Bacteria > Actinomycetota > Corynebacterium)
Derived from the reference map by orthology, which does not show that the pathway is active here.

Reactions:
- L-Tyrosine <=> 3-(4-Hydroxyphenyl)pyruvate. L-Tyrosine + 2-Oxoglutarate <=> 3-(4-Hydroxyphenyl)pyruvate + L-Glutamate (R00734, EC 2.6.1.9). Catalysed by histidinol-phosphate aminotransferase: CDHC03_0150, hisC (CDHC03_1478), CDHC03_1579.
- Succinate semialdehyde => Succinate. Succinate semialdehyde + NAD+ + H2O <=> Succinate + NADH + H+ (R00713, EC 1.2.1.16). Catalysed by succinate-semialdehyde dehydrogenase / glutarate-semialdehyde dehydrogenase: CDHC03_0746, CDHC03_2223.
- Succinate semialdehyde => Succinate. Succinate semialdehyde + NADP+ + H2O <=> Succinate + NADPH + H+ (R00714, EC 1.2.1.16, 1.2.1.79). Catalysed by succinate-semialdehyde dehydrogenase / glutarate-semialdehyde dehydrogenase: CDHC03_0746, CDHC03_2223.
- 3,4-Dihydroxyphenylethyleneglycol <=> 3,4-Dihydroxymandelaldehyde. 3,4-Dihydroxyphenylethyleneglycol + NAD+ <=> 3,4-Dihydroxymandelaldehyde + NADH + H+ (R04880, EC 1.1.1.1). Catalysed by alcohol dehydrogenase, propanol-preferring: adhA (CDHC03_2008).

Compounds on the reference map, across all species:
Pyruvate; Succinate; L-Tyrosine; Fumarate; Phenol; Acetoacetate; Succinate semialdehyde; 3,4-Dihydroxy-L-phenylalanine; Tyramine; Hydroquinone; Homogentisate; L-Noradrenaline; 2,5-Dihydroxybenzoate; 4-Hydroxyphenylacetate; L-Adrenaline; 4-Coumarate; Dopaquinone; 4-Maleylacetoacetate; 3,5-Diiodo-L-tyrosine; 4-Fumarylacetoacetate; 3,4-Dihydroxyphenylacetate; 3-(4-Hydroxyphenyl)pyruvate; Maleic acid; L-Dopachrome; Thyroxine; Rosmarinate; Maleylpyruvate; N-Methyltyramine; Triiodothyronine; 3-Fumarylpyruvate; 3-Iodo-L-tyrosine; 2-Oxohept-3-enedioate; 4-Chlorophenylacetate; Dopamine; 4-Hydroxyphenylacetaldehyde; (R)-3-(4-Hydroxyphenyl)lactate; 3,4-Dihydroxyphenylacetaldehyde; 3-(3,4-Dihydroxyphenyl)pyruvate; 5-Carboxy-2-oxohept-3-enedioate; 5,6-Dihydroxyindole-2-carboxylate; 5-Carboxymethyl-2-hydroxymuconate; 3-Amino-3-(4-hydroxyphenyl)propanoate; 2-Hydroxy-5-carboxymethylmuconate semialdehyde; 4-(L-Alanin-3-yl)-2-hydroxy-cis,cis-muconate 6-semialdehyde; 5-(L-Alanin-3-yl)-2-hydroxy-cis,cis-muconate 6-semialdehyde; 4-Hydroxyphenylacetyl-CoA; 2-Hydroxy-3-(4-hydroxyphenyl)propenoate; 3,4-Dihydroxyphenylethyleneglycol; 3,4-Dihydroxymandelaldehyde; 5,6-Dihydroxyindole; Indole-5,6-quinone; 3,4-Dihydroxymandelate; 3-Methoxy-4-hydroxyphenylacetaldehyde; Homovanillate; 3-Methoxy-4-hydroxyphenylglycolaldehyde; 3-Methoxy-4-hydroxymandelate; Gentisate aldehyde; 3-Methoxytyramine; L-Metanephrine; L-Normetanephrine; 3-Hydroxyphenylacetate; 3-Methoxy-4-hydroxyphenylethyleneglycol; 4-Hydroxyphenylacetylglutamic acid; p-Hydroxyphenylacetylglycine; 2-Hydroxyhepta-2,4-dienedioate; 2-Carboxy-2,3-dihydro-5,6-dihydroxyindole; 4-Hydroxyphenylethanol; Salidroside; Stizolobate; Stizolobinate; Hordenine; 2,4-Dihydroxyhept-2-enedioate; 3,4-Dihydroxyphenylpropanoate; Cysteinyldopa; Phaeomelanin; Eumelanin; 5,6-Indolequinone-2-carboxylic acid; (R)-3-(3,4-Dihydroxyphenyl)lactate; Atromentin

This pathway is Tyrosine metabolism - Corynebacterium diphtheriae HC03.
KEGG pathway cdr00350
Class: Metabolism > Amino acid metabolism

Related pathways:
- Citrate cycle (TCA cycle); Phenylalanine metabolism; Phenylalanine, tyrosine and tryptophan biosynthesis; Pyruvate metabolism; Dioxin degradation; Butanoate metabolism
